# Nucleotide excision repair - Haemophilus sp. oral taxon 036
KEGG pathway hay03420
Organism: Haemophilus sp. oral taxon 036 (Prokaryotes > Bacteria > other Gammaproteobacteria > Haemophilus)
Projected from a reference pathway through KEGG orthologs, so not all of it need apply to this organism.
Class: Genetic Information Processing > Replication and repair

[Genes]
  C3V42_07715: transcription-repair coupling factor [K03723; EC 5.6.2.4]
  C3V42_01900: excinuclease ABC subunit UvrA [K03701]
  C3V42_01115: excinuclease ABC subunit B [K03702]
  uvrC (C3V42_01715): excinuclease ABC subunit UvrC [K03703]
  uvrD (C3V42_06255): DNA helicase II [K03657; EC 5.6.2.4]
  C3V42_02355: DNA polymerase I [K02335; EC 2.7.7.7]
  ligA (C3V42_05490): DNA ligase [K01972; EC 6.5.1.2]
